MapMan bin: Chromatin organisation > nucleosome remodeling
Species: Medicago truncatula
Database: MapMan bin assignment (PLAZA 5.0)
Identifier: 12.4
Parent bin: Chromatin organisation
Child terms with annotated genes: Chromatin organisation > nucleosome remodeling > SWI/SNF chromatin remodeling complexes (35); Chromatin organisation > nucleosome remodeling > ISWI chromatin remodeling complexes (19); Chromatin organisation > nucleosome remodeling > INO80 chromatin remodeling complex (5); Chromatin organisation > nucleosome remodeling > SWR1 chromatin remodeling complex (13); Chromatin organisation > nucleosome remodeling > ALC1 chromatin remodeling complex (1); Chromatin organisation > nucleosome remodeling > ETL1 chromatin remodeling complex (1); Chromatin organisation > nucleosome remodeling > CHD chromatin remodeling activities (5); Chromatin organisation > nucleosome remodeling > other chromatin remodeling activities (14)

Chromatin organisation > nucleosome remodeling > SWI/SNF chromatin remodeling complexes (35):
Medtr2g025490, Medtr4g100800, Medtr3g115560, Medtr3g107910, Medtr3g088480, Medtr6g053260, Medtr4g109420, Medtr1g080590, Medtr3g089140, Medtr4g103600, Medtr0004s0240, Medtr3g054230, Medtr3g052530, Medtr4g069830, Medtr3g099000, Medtr1g050340, Medtr5g005840, Medtr6g023835, Medtr4g118720, Medtr7g058460, Medtr7g115410, Medtr1g011610, Medtr3g116120, Medtr5g085170, Medtr7g058440,
Medtr5g093070, Medtr3g024330, Medtr4g113080, Medtr3g030550, Medtr5g012780, Medtr7g078090, Medtr1g105050, Medtr1g041115, Medtr8g030550, Medtr4g124260

Chromatin organisation > nucleosome remodeling > ISWI chromatin remodeling complexes (19):
Medtr4g088375, Medtr2g084615, Medtr6g017265, Medtr4g073080, Medtr2g020000, Medtr3g108410, Medtr2g044550, Medtr2g014490, Medtr8g038730, Medtr4g078860, Medtr8g095210, Medtr8g022980, Medtr4g107390, Medtr4g118845, Medtr4g055920, Medtr7g055873, Medtr0024s0330, Medtr2g084620, Medtr4g076180

Chromatin organisation > nucleosome remodeling > INO80 chromatin remodeling complex (5):
Medtr3g067945, Medtr3g082190, Medtr7g090960, Medtr8g070520, Medtr3g010170

Chromatin organisation > nucleosome remodeling > SWR1 chromatin remodeling complex (13):
- Medtr1g053955
- Medtr1g086590
- Medtr3g061640
- Medtr3g104080
- Medtr3g465690
- Medtr4g072210
- Medtr5g021980
- Medtr5g066400
- Medtr6g007650
- Medtr6g023370
- Medtr7g109870
- Medtr8g007440
- Medtr8g464900

Chromatin organisation > nucleosome remodeling > ALC1 chromatin remodeling complex (1):
- Medtr7g045505

Chromatin organisation > nucleosome remodeling > ETL1 chromatin remodeling complex (1):
Medtr1g035330

Chromatin organisation > nucleosome remodeling > CHD chromatin remodeling activities (5):
Medtr3g053910, Medtr1g013190, Medtr4g096930, Medtr3g106210, Medtr5g090090

Chromatin organisation > nucleosome remodeling > other chromatin remodeling activities (14):
- Medtr4g049500
- Medtr4g078495
- Medtr7g089190
- Medtr8g094070
- Medtr4g035100
- Medtr4g124090
- Medtr2g012830
- Medtr4g078460
- Medtr1g069755
- Medtr5g067980
- Medtr2g084630
- Medtr1g115215
- Medtr1g080420
- Medtr5g004720
